Predicted complex SH2D1B-SIRPA-SIRPB1-SIRPG
Organism: Homo sapiens
Complex Portal accession: CPX-13729

Components:
SH2D1B (SH2 domain-containing protein 1B, UniProt O14796)
SIRPA (Tyrosine-protein phosphatase non-receptor type substrate 1, UniProt P78324)
SIRPB1 (Signal-regulatory protein beta-1 isoform 3, UniProt Q5TFQ8)
SIRPG (Signal-regulatory protein gamma, UniProt Q9P1W8)

hu.MAP: huMAP3_04307.1
Evidence: machine learning method evidence used in automatic assertion (ECO:0008004)